Organism: Roseobacter litoralis Och 149, genome GCF_000154785.2 (Alphaproteobacteria); 22 of 26 orthologous groups of one pathway present.

- AlaS, Alanyl-tRNA synthetase (COG0013; EC 6.1.1.7): RLO149_RS08950 (WP_013961758.1, 885 aa)
  tRNA(Ala) + L-alanine + ATP = L-alanyl-tRNA(Ala) + AMP + diphosphate
- ArgS, Arginyl-tRNA synthetase (COG0018; EC 6.1.1.19): RLO149_RS11610 (WP_013962285.1, 580 aa)
  tRNA(Arg) + L-arginine + ATP = L-arginyl-tRNA(Arg) + AMP + diphosphate
- AspS, Aspartyl-tRNA synthetase (COG0173; EC 6.1.1.12): RLO149_RS17510 (WP_013963433.1, 591 aa)
  tRNA(Asp) + L-aspartate + ATP = L-aspartyl-tRNA(Asp) + AMP + diphosphate
- CysS, Cysteinyl-tRNA synthetase (COG0215; EC 6.1.1.16): RLO149_RS11690 (WP_013962301.1, 490 aa)
  tRNA(Cys) + L-cysteine + ATP = L-cysteinyl-tRNA(Cys) + AMP + diphosphate
- GatA, Asp-tRNAAsn/Glu-tRNAGln amidotransferase A subunit or related amidase (COG0154; EC 6.3.5.7): RLO149_RS05505 (WP_013961086.1, 495 aa), RLO149_RS08255 (WP_013961625.1, 445 aa), RLO149_RS13875 (WP_013962726.1, 500 aa), RLO149_RS19040 (WP_044025755.1, 442 aa), RLO149_RS19480 (WP_013963795.1, 601 aa), RLO149_RS19490 (WP_013963797.1, 396 aa)
  L-glutamyl-tRNA(Gln) + L-glutamine + ATP + H2O = L-glutaminyl-tRNA(Gln) + L-glutamate + ADP + phosphate + H(+)
- GatB, Asp-tRNAAsn/Glu-tRNAGln amidotransferase B subunit (COG0064): RLO149_RS12395 (WP_013962439.1, 503 aa)
- GatC, Asp-tRNAAsn/Glu-tRNAGln amidotransferase C subunit (COG0721): RLO149_RS05510 (WP_013961087.1, 95 aa)
- GlyS, Glycyl-tRNA synthetase beta subunit (COG0751; EC 6.1.1.14): RLO149_RS05020 (WP_013960990.1, 742 aa)
  tRNA(Gly) + glycine + ATP = glycyl-tRNA(Gly) + AMP + diphosphate
- GlyQ, Glycyl-tRNA synthetase alpha subunit (COG0752; EC 6.1.1.14): RLO149_RS05010 (WP_013960988.1, 313 aa)
  tRNA(Gly) + glycine + ATP = glycyl-tRNA(Gly) + AMP + diphosphate
- HisS, Histidyl-tRNA synthetase (COG0124; EC 6.1.1.21): RLO149_RS02010 (WP_013960380.1, 533 aa)
  tRNA(His) + L-histidine + ATP = L-histidyl-tRNA(His) + AMP + diphosphate + H(+)
- IleS, Isoleucyl-tRNA synthetase (COG0060; EC 6.1.1.5): RLO149_RS05860 (WP_013961159.1, 1009 aa)
  tRNA(Ile) + L-isoleucine + ATP = L-isoleucyl-tRNA(Ile) + AMP + diphosphate
- LeuS, Leucyl-tRNA synthetase (COG0495; EC 6.1.1.4): RLO149_RS19100 (WP_013963722.1, 848 aa)
  tRNA(Leu) + L-leucine + ATP = L-leucyl-tRNA(Leu) + AMP + diphosphate
- LysS, Lysyl-tRNA synthetase (class I) (COG1384; EC 6.1.1.6): RLO149_RS17195 (WP_013963368.1, 527 aa)
  tRNA(Lys) + L-lysine + ATP = L-lysyl-tRNA(Lys) + AMP + diphosphate
- MetG, Methionyl-tRNA synthetase (COG0143; EC 6.1.1.10): RLO149_RS09925 (WP_044025291.1, 572 aa)
  tRNA(Met) + L-methionine + ATP = L-methionyl-tRNA(Met) + AMP + diphosphate
- PheS, Phenylalanyl-tRNA synthetase alpha subunit (COG0016; EC 6.1.1.20): RLO149_RS01065 (WP_013960193.1, 357 aa)
  tRNA(Phe) + L-phenylalanine + ATP = L-phenylalanyl-tRNA(Phe) + AMP + diphosphate + H(+)
- PheT, Phenylalanyl-tRNA synthetase beta subunit (COG0072; EC 6.1.1.20): RLO149_RS01075 (WP_013960194.1, 799 aa)
  tRNA(Phe) + L-phenylalanine + ATP = L-phenylalanyl-tRNA(Phe) + AMP + diphosphate + H(+)
- ProS, Prolyl-tRNA synthetase (COG0442; EC 6.1.1.15): RLO149_RS05730 (WP_013961133.1, 451 aa)
  tRNA(Pro) + L-proline + ATP = L-prolyl-tRNA(Pro) + AMP + diphosphate
- SerS, Seryl-tRNA synthetase (COG0172; EC 6.1.1.11): RLO149_RS09775 (WP_013961923.1, 430 aa)
  (1) tRNA(Ser) + L-serine + ATP = L-seryl-tRNA(Ser) + AMP + diphosphate + H(+). (2) tRNA(Sec) + L-serine + ATP = L-seryl-tRNA(Sec) + AMP + diphosphate + H(+)
- TrpS, Tryptophanyl-tRNA synthetase (COG0180; EC 6.1.1.2): RLO149_RS17475 (WP_013963425.1, 337 aa)
  tRNA(Trp) + L-tryptophan + ATP = L-tryptophyl-tRNA(Trp) + AMP + diphosphate + H(+)
- TyrS, Tyrosyl-tRNA synthetase (COG0162; EC 6.1.1.1): RLO149_RS11520 (WP_013962268.1, 416 aa)
  tRNA(Tyr) + L-tyrosine + ATP = L-tyrosyl-tRNA(Tyr) + AMP + diphosphate + H(+)
- ThrS, Threonyl-tRNA synthetase (COG0441; EC 6.1.1.3): RLO149_RS04720 (WP_013960929.1, 648 aa)
  tRNA(Thr) + L-threonine + ATP = L-threonyl-tRNA(Thr) + AMP + diphosphate + H(+)
- ValS, Valyl-tRNA synthetase (COG0525; EC 6.1.1.9): RLO149_RS14410 (WP_013962833.1, 1038 aa)
  tRNA(Val) + L-valine + ATP = L-valyl-tRNA(Val) + AMP + diphosphate
Not found in this genome: AsnS (COG0017), GRS1 (COG0423), LysU (COG1190), SepRS (COG2024)

Pathway or system: Aminoacyl-tRNA synthetases.
